Thymidylate biosynthesis in Serinicoccus hydrothermalis JLT9

Genome GCF_001685415.1 (Actinomycetota); 4 of 7 orthologous groups present.

- Dcd, dCTP deaminase (COG0717; EC 3.5.4.13): SGUI_RS12675 (WP_066640864.1, 193 aa)
- Dut, dUTP pyrophosphatase (dUTPase) (COG0756; EC 3.6.1.23): SGUI_RS02990 (WP_066636068.1, 166 aa)
- ThyA, Thymidylate synthase (COG0207; EC 2.1.1.45): SGUI_RS15950 (WP_066641908.1, 273 aa)
- Tmk, Thymidylate kinase (COG0125; EC 2.7.4.9): SGUI_RS07505 (WP_066638281.1, 220 aa)
Not found in this genome: NrdD (COG1328), Dut2 (COG4508), ThyX (COG1351)
